MapMan bin: Protein biosynthesis > organelle machinery > plastidial ribosome > small ribosomal subunit proteome > component psPSRP2
Species: Acer truncatum
Database: MapMan bin assignment (PLAZA 5.0)
Identifier: 17.7.2.2.22
Parent bin: Protein biosynthesis > organelle machinery > plastidial ribosome > small ribosomal subunit proteome

Genes assigned to this bin (2):
- Atru.chr11.2667
- Atru.chr9.917
